Organism: Triticum aestivum
Source: MapMan bin assignment (PLAZA 5.0)

Genes assigned to this bin (2):
- LOC123137002 (gamma carbonic anhydrase-like 2, mitochondrial)
- LOC123144458 (gamma carbonic anhydrase-like 2, mitochondrial)

MapMan bin: Cellular respiration > oxidative phosphorylation > NADH dehydrogenase complex > non-core modules > component CAL
Identifier: 2.4.1.4.11
Parent bin: Cellular respiration > oxidative phosphorylation > NADH dehydrogenase complex > non-core modules
